Pathway: Pinene, camphor and geraniol degradation - Pyruvatibacter mobilis
KEGG pathway pmob00907
Organism: Pyruvatibacter mobilis (Prokaryotes > Bacteria > Alphaproteobacteria > Pyruvatibacter)
Projected from a reference pathway through KEGG orthologs, so not all of it need apply to this organism.
Class: Metabolism > Metabolism of terpenoids and polyketides

Reactions:
* Geranoyl-CoA => 3-(4-Methylpent-3-en-1-yl)pent-2-enedioyl-CoA. ATP + Geranoyl-CoA + HCO3- <=> ADP + Orthophosphate + 3-(4-Methylpent-3-en-1-yl)pent-2-enedioyl-CoA (R03494, EC 6.4.1.5). Catalysed by geranyl-CoA carboxylase alpha subunit: HG718_07160; geranyl-CoA carboxylase beta subunit: HG718_07170.
* 3-(4-Methylpent-3-en-1-yl)pent-2-enedioyl-CoA => 3-Hydroxy-3-(4-methylpent-3-en-1-yl)glutaryl-CoA. 3-Hydroxy-3-(4-methylpent-3-en-1-yl)glutaryl-CoA <=> 3-(4-Methylpent-3-en-1-yl)pent-2-enedioyl-CoA + H2O (R03493, EC 4.2.1.57). Catalysed by isohexenylglutaconyl-CoA hydratase: HG718_07165.
* (2E)-5-Methylhexa-2,4-dienoyl-CoA => 3-Hydroxy-5-methylhex-4-enoyl-CoA. (2E)-5-Methylhexa-2,4-dienoyl-CoA + H2O <=> 3-Hydroxy-5-methylhex-4-enoyl-CoA (R08093, EC 4.2.1.17). Catalysed by enoyl-CoA hydratase: HG718_12975; 3-hydroxyacyl-CoA dehydrogenase / enoyl-CoA hydratase / 3-hydroxybutyryl-CoA epimerase: HG718_11255.
* 3-Hydroxy-5-methylhex-4-enoyl-CoA => 5-Methyl-3-oxo-4-hexenoyl-CoA. 3-Hydroxy-5-methylhex-4-enoyl-CoA + NAD+ <=> 5-Methyl-3-oxo-4-hexenoyl-CoA + NADH + H+ (R08094, EC 1.1.1.35). Catalysed by 3-hydroxyacyl-CoA dehydrogenase / enoyl-CoA hydratase / 3-hydroxybutyryl-CoA epimerase: HG718_11255.
* cis-2-Methyl-5-isopropylhexa-2,5-dienoyl-CoA => 3-Hydroxy-2,6-dimethyl-5-methylene-heptanoyl-CoA. cis-2-Methyl-5-isopropylhexa-2,5-dienoyl-CoA + H2O <=> 3-Hydroxy-2,6-dimethyl-5-methylene-heptanoyl-CoA (R06411, EC 4.2.1.17). Catalysed by enoyl-CoA hydratase: HG718_12975; 3-hydroxyacyl-CoA dehydrogenase / enoyl-CoA hydratase / 3-hydroxybutyryl-CoA epimerase: HG718_11255.
* trans-2-Methyl-5-isopropylhexa-2,5-dienoyl-CoA => 3-Hydroxy-2,6-dimethyl-5-methylene-heptanoyl-CoA. trans-2-Methyl-5-isopropylhexa-2,5-dienoyl-CoA + H2O <=> 3-Hydroxy-2,6-dimethyl-5-methylene-heptanoyl-CoA (R06412, EC 4.2.1.17). Catalysed by enoyl-CoA hydratase: HG718_12975; 3-hydroxyacyl-CoA dehydrogenase / enoyl-CoA hydratase / 3-hydroxybutyryl-CoA epimerase: HG718_11255.
